Organism: Chondrus crispus

Inferred computationally, by protein orthology, from the curated rice pathway; names of forms and residue numbers follow that pathway's proteins.

Steps in order:

Step 1: Conversion of NAcGlu to N-acetylglutamyl phosphate
Inputs: NAcGlu + ATP
Outputs: N-acetylglutamyl-phosphate + ADP
Location: plastid stroma
Catalysed by: argB, acetylglutamate kinase activity (EC 2.7.2.8)
Where:
  NAcGlu = N-acetyl-L-glutamic acid
  N-acetylglutamyl-phosphate = N-acetyl-L-gamma-glutamyl phosphate
Next: step 2

Step 2: Conversion of N-acetylglutamyl phosphate to N-acetyl-L-glutamate-5-semialdehyde
Inputs: N-acetylglutamyl-phosphate + NADPH
Outputs: N-acetyl-L-glutamate 5-semialdehyde + NADP+ + Pi
Location: plastid stroma
Catalysed by: CHC_T00009278001, N-acetyl-gamma-glutamyl-phosphate reductase (NADP+) activity (EC 1.2.1.38)
Where:
  N-acetyl-L-glutamate 5-semialdehyde = 2-acetamido-5-oxopentanoic acid
Next: step 3

Step 3: Conversion of L-Glu to N-acetyl-L-ornithine
Inputs: L-Glu + N-acetyl-L-glutamate 5-semialdehyde
Outputs: N-acetyl-L-ornithine + 2OG
Location: plastid stroma
Catalysed by: CHC_T00008340001, aspartate-semialdehyde dehydrogenase (NADP+) activity (EC 1.2.1.11)
Where:
  L-Glu = L-glutamate(1-)
  N-acetyl-L-ornithine = N(2)-acetyl-L-ornithine
  2OG = 2-oxoglutarate(2-)
Next: step 4

Step 4: Synthesis of L-Ornithine catalyzed by acetyltransferase
Inputs: N-acetyl-L-ornithine + L-Glu
Outputs: L-Orn + NAcGlu
Location: plastid stroma
Catalysed by: CHC_T00008260001, L-glutamate N-acetyltransferase activity, acting on acetyl-L-ornithine as donor (EC 2.3.1.35)
Where:
  L-Orn = L-ornithinium(1+)
Next: step 5
Leads on, in another pathway, to: ornithine carbamoyltransferase; Conversion of L-Ornithine to L-citrulline; ornithine carbamoyltransferase (L-ornithine to L-citrulline)

Step 5: Ornithine carbamoyltransferase
Inputs: L-Orn + CAP
Outputs: L-Cit + Pi
Location: plastid stroma
Where:
  CAP = carbamoyl phosphate
  L-Cit = L-citrulline zwitterion

Members (4): CHC_T00008260001, CHC_T00008340001, CHC_T00009278001, argB

These steps make up the pathway: Arginine biosynthesis II (acetyl cycle)
Plant Reactome R-CCR-1119622; GO: obsolete L-arginine biosynthetic process via ornithine (GO:0042450)

Parent pathway: Amino acid biosynthesis